A KEGG organism pathway
Organism: Moraxella sp. FZFQ2102 (Prokaryotes > Bacteria > other Gammaproteobacteria > Moraxella)
Genes are placed on KEGG's reference pathway by orthology. The organism may not use every step.

[Interactions and regulation (reference wiring, genes placed by orthology)]
* NGM44_02025 [iscS] activates tusA/NGM44_02615 [tusA].
* tusA/NGM44_02615 [tusA] activates tusD.
* tusD activates NGM44_00800 [tusE].
* NGM44_00800 [tusE] activates mnmA by binding.
* NGM44_10530 [moaD] binds NGM44_00620 [moeB]/NGM44_10485 [moeB].
* NGM44_10530 [moaD] activates NGM44_10535 [MOCS2B].
* NGM44_02025 [iscS] activates NGM44_00620 [moeB]/NGM44_10485 [moeB].
* NGM44_02025 [iscS] activates thiI.

[Genes]
* NGM44_02025: IscS subfamily cysteine desulfurase [K04487; EC 2.8.1.7]
* NGM44_02615: sulfurtransferase TusA family protein [K04085; EC 2.8.1.-]
* tusA (NGM44_05620): (GenBank) sulfurtransferase TusA [K04085; EC 2.8.1.-]
* tusD (NGM44_00790): (GenBank) sulfurtransferase complex subunit TusD [K07235; EC 2.8.1.-]
* NGM44_00800: TusE/DsrC/DsvC family sulfur relay protein [K11179; EC 2.8.1.-]
* mnmA (NGM44_01030): (GenBank) tRNA 2-thiouridine(34) synthase MnmA [K00566; EC 2.8.1.13]
* NGM44_10535: molybdenum cofactor biosynthesis protein MoaE [K03635; EC 2.8.1.12]
* moaA (NGM44_10510): (GenBank) GTP 3',8-cyclase MoaA [K03639; EC 4.1.99.22]
* NGM44_10530: MoaD/ThiS family protein [K03636]
* NGM44_00620: HesA/MoeB/ThiF family protein [K21029; EC 2.7.7.80]
* NGM44_10485: HesA/MoeB/ThiF family protein [K21029; EC 2.7.7.80]
* moaC (NGM44_10525): (GenBank) cyclic pyranopterin monophosphate synthase MoaC [K03637; EC 4.6.1.17]
* moaB (NGM44_10515): (GenBank) molybdenum cofactor biosynthesis protein B [K03638; EC 2.7.7.75]
* thiI (NGM44_01795): (GenBank) tRNA 4-thiouridine(8) synthase ThiI [K03151; EC 2.8.1.4]
* thiS (NGM44_02630): (GenBank) sulfur carrier protein ThiS [K03154]

The pathway described above: Sulfur relay system - Moraxella sp. FZFQ2102
KEGG pathway mora04122
Class: Genetic Information Processing > Folding, sorting and degradation

Ubiquitin and ubiquitin-like proteins (Ubls) are signalling messengers that control many cellular functions, such as cell proliferation, apoptosis, and DNA repair. It is suggested that Ub-protein modification evolved from prokaryotic sulfurtransfer systems. Molybdenum cofactor (Moco) and thiamin are sulfur-containing cofactors whose biosynthesis includes a key sulfur transfer step that uses unique sulfur carrier proteins, MoaD and ThiS. Ubiquitin, MoaD, and ThiS are all structurally related proteins whose C-termini are activated through adenylation by homologous E1-like enzymes. s2T biosynthesis may share similar chemistry with Moco and thiamin synthesis. In Saccharomyces cerevisiae, Urm1 and Uba4 function as part of a ubl protein conjugation system, though they have sequence homology to bacterial sulfur-transfer enzymes and the ability to function in sulfur transfer.
